Organism: Hordeum vulgare
Source: MapMan bin assignment (PLAZA 5.0)

Choline monooxygenase (1):
Horvu_MOREX_7H01G585700

Betaine-aldehyde dehydrogenase (2):
Horvu_MOREX_2H01G484100 Horvu_MOREX_6H01G554100

MapMan bin: Secondary metabolism > betaines > glycinebetaine biosynthesis
Identifier: 9.3.1
Parent bin: Secondary metabolism > betaines
Child terms with annotated genes: Secondary metabolism > betaines > glycinebetaine biosynthesis > choline monooxygenase (1); Secondary metabolism > betaines > glycinebetaine biosynthesis > betaine-aldehyde dehydrogenase (2)
